One subsystem of Gut microbiome atlas model msp_0678, a genome-scale metabolic model of unclassified Ruminococcaceae (metagenomic species pangenome msp_0678): 9 reactions.
The model file names no subsystems; reactions are grouped by the subsystem or pathway that their identifiers have in BiGG, VMH, KEGG or MetaCyc, so a group may be only a fragment of its pathway.

reaction | equation | compartment | EC | gene rule | PMID
5'-deoxy-5-fluorocytidine aminohydrolase | NH3 + Doxifluridine => H2O + H+ + 5'-Deoxy-5-fluorocytidine | cytosol | 3.5.4.5 | - | -
5,6-dihydro-5-fluorouracil amidohydrolase | H2O + 5-Fluorodihydrouracil => H+ + 2-Fluoro-3-ureidopropionic acid | cytosol | 3.5.2.2 | - | -
5-fluorouridine monophosphate:diphosphate | PRPP + 5-FU => PPi + 5-Fluorouridine monophosphate | cytosol | 2.4.2.10 | - | -
ATP:5-fluorouridine 5'-phosphotransferase | ATP + 5-Fluorouridine <=> ADP + 5-Fluorouridine monophosphate | cytosol | 2.7.1.48 | - | -
6-thioinosine 5'-monophosphate:diphosphate | PRPP + Mercaptopurine <=> PPi + 6-Thioinosine 5'-monophosphate | cytosol | 2.4.2.8 | - | -
6-thioinosine 5'-monophosphate:NAD+ oxidoreductase | H2O + NAD + 6-Thioinosine 5'-monophosphate <=> NADH + H+ + 6-Thioxanthine 5'-monophosphate | cytosol | 1.1.1.205 | - | -
6-methylthiopurine 5'-monophosphate ribonucleotide:diphosphate | PRPP + 6-Methylmercaptopurine => PPi + 6-Methylthioinosine-5'-monophosphate | cytosol | 2.4.2.8 | - | -
6-thioguanosine monophosphate:diphosphate | PRPP + Thioguanine <=> PPi + 6-Thioguanosine monophosphate | cytosol | 2.4.2.8 | - | -
6-thioxanthine 5'-monophosphate:L-glutamine amido-ligase | PPi + AMP + L-Glutamate + H+ + 6-Thioguanosine monophosphate => H2O + ATP + L-Glutamine + 6-Thioxanthine 5'-monophosphate | cytosol | 6.3.5.2 | - | -

Subsystem: Drug metabolism - other enzymes